Amino sugar and nucleotide sugar metabolism - Cereibacter sphaeroides KD131
KEGG pathway rsk00520
Organism: Cereibacter sphaeroides KD131 (Prokaryotes > Bacteria > Alphaproteobacteria > Cereibacter)
Genes are placed on KEGG's reference pathway by orthology. The organism may not use every step.
Class: Metabolism > Glycan biosynthesis and metabolism

## UDP-MurNAc biosynthesis, Fru-6P => UDP-MurNAc (module M00995, complete in this genome)
Step 1: D-Fructose 6-phosphate => D-Glucosamine 6-phosphate. L-Glutamine + D-Fructose 6-phosphate <=> L-Glutamate + D-Glucosamine 6-phosphate (R00768, EC 2.6.1.16). Catalysed by glutamine---fructose-6-phosphate transaminase (isomerizing): RSKD131_0817, RSKD131_2831.
Step 2: D-Glucosamine 6-phosphate <=> alpha-D-Glucosamine 1-phosphate. alpha-D-Glucosamine 1-phosphate <=> D-Glucosamine 6-phosphate (R02060, EC 5.4.2.10). Catalysed by phosphoglucosamine mutase: RSKD131_0173.
Step 3: alpha-D-Glucosamine 1-phosphate => N-Acetyl-alpha-D-glucosamine 1-phosphate. Acetyl-CoA + alpha-D-Glucosamine 1-phosphate <=> CoA + N-Acetyl-alpha-D-glucosamine 1-phosphate (R05332, EC 2.3.1.157). Catalysed by bifunctional UDP-N-acetylglucosamine pyrophosphorylase / glucosamine-1-phosphate N-acetyltransferase: RSKD131_0818.
Step 4: N-Acetyl-alpha-D-glucosamine 1-phosphate => UDP-N-acetyl-alpha-D-glucosamine. UTP + N-Acetyl-alpha-D-glucosamine 1-phosphate <=> Diphosphate + UDP-N-acetyl-alpha-D-glucosamine (R00416, EC 2.7.7.23). Catalysed by bifunctional UDP-N-acetylglucosamine pyrophosphorylase / glucosamine-1-phosphate N-acetyltransferase: RSKD131_0818.
Step 5: UDP-N-acetyl-alpha-D-glucosamine => UDP-N-acetyl-3-(1-carboxyvinyl)-D-glucosamine. Phosphoenolpyruvate + UDP-N-acetyl-alpha-D-glucosamine <=> UDP-N-acetyl-3-(1-carboxyvinyl)-D-glucosamine + Orthophosphate (R00660, EC 2.5.1.7). Catalysed by UDP-N-acetylglucosamine 1-carboxyvinyltransferase: RSKD131_1988.
Step 6: UDP-N-acetyl-3-(1-carboxyvinyl)-D-glucosamine => UDP-N-acetylmuramate. UDP-N-acetylmuramate + NAD+ <=> UDP-N-acetyl-3-(1-carboxyvinyl)-D-glucosamine + NADH + H+ (R03191, EC 1.3.1.98). Catalysed by UDP-N-acetylmuramate dehydrogenase: RSKD131_0420. Alternatively: UDP-N-acetylmuramate + NADP+ <=> UDP-N-acetyl-3-(1-carboxyvinyl)-D-glucosamine + NADPH + H+ (R03192, EC 1.3.1.98). Catalysed by UDP-N-acetylmuramate dehydrogenase: RSKD131_0420.

## UDP-Glc biosynthesis, Glc => UDP-Glc (module M00549, complete in this genome)
Step 1: alpha-D-Glucose => alpha-D-Glucose 6-phosphate. ATP + alpha-D-Glucose <=> ADP + alpha-D-Glucose 6-phosphate (R01786, EC 2.7.1.2). Catalysed by glucokinase: RSKD131_1191.
Step 2: alpha-D-Glucose 6-phosphate <=> D-Glucose 1-phosphate. D-Glucose 1-phosphate <=> alpha-D-Glucose 6-phosphate (R00959, EC 5.4.2.2). Catalysed by phosphoglucomutase: RSKD131_1199.
Step 3: D-Glucose 1-phosphate <=> UDP-glucose. UTP + D-Glucose 1-phosphate <=> Diphosphate + UDP-glucose (R00289, EC 2.7.7.9). Catalysed by UTP--glucose-1-phosphate uridylyltransferase: RSKD131_0878, RSKD131_2555.

## UDP-Xyl/L-Ara biosynthesis, UDP-Glc => UDP-Xyl => UDP-L-Ala (module M00997, complete in this genome)
Step 1: UDP-glucose => UDP-glucuronate. UDP-glucose + H2O + 2 NAD+ <=> UDP-glucuronate + 2 NADH + 2 H+ (R00286, EC 1.1.1.22). Catalysed by UDPglucose 6-dehydrogenase: RSKD131_2010.
Step 2: UDP-glucuronate => UDP-D-xylose. UDP-glucuronate <=> UDP-D-xylose + CO2 (R01384, EC 4.1.1.35). Catalysed by UDP-glucuronate decarboxylase: RSKD131_1499, RSKD131_1848, RSKD131_4150.
Step 3: UDP-D-xylose <=> UDP-L-arabinose. UDP-L-arabinose <=> UDP-D-xylose (R01473, EC 5.1.3.5). Catalysed by UDP-arabinose 4-epimerase: RSKD131_1498.

## GDP-Man biosynthesis, Fru-6P => GDP-Man (module M01000, complete in this genome)
Step 1: D-Fructose 6-phosphate <=> D-Mannose 6-phosphate. D-Mannose 6-phosphate <=> D-Fructose 6-phosphate (R00772, EC 5.3.1.8). Catalysed by mannose-1-phosphate guanylyltransferase / mannose-6-phosphate isomerase: RSKD131_2201.
Step 2: D-Mannose 6-phosphate <=> D-Mannose 1-phosphate (R01818, EC 5.4.2.8). Catalysed by phosphomannomutase: RSKD131_2202.
Step 3: D-Mannose 1-phosphate <=> GDP-mannose. GTP + D-Mannose 1-phosphate <=> Diphosphate + GDP-mannose (R00885, EC 2.7.7.13). Catalysed by mannose-1-phosphate guanylyltransferase / mannose-6-phosphate isomerase: RSKD131_2201.

## UDP-MurNAc biosynthesis, anhMurNAc => UDP-MurNAc (module M00996, partly present)
Step 1: 1,6-Anhydro-N-acetyl-beta-muramate => N-Acetylmuramic acid 6-phosphate. ATP + 1,6-Anhydro-N-acetyl-beta-muramate + H2O <=> ADP + N-Acetylmuramic acid 6-phosphate (R12755, EC 2.7.1.170). Catalysed by anhydro-N-acetylmuramic acid kinase: RSKD131_0808.
Step 2: N-Acetylmuramic acid 6-phosphate => N-Acetylmuramate. Reaction R11785. No gene is listed for this step.
Step 3: N-Acetylmuramate => N-Acetylmuramic acid alpha-1-phosphate. N-Acetylmuramate + ATP <=> N-Acetylmuramic acid alpha-1-phosphate + ADP (R11024, EC 2.7.1.221). Catalysed by N-acetylmuramate 1-kinase: RSKD131_2917.
Step 4: N-Acetylmuramic acid alpha-1-phosphate => UDP-N-acetylmuramate. N-Acetylmuramic acid alpha-1-phosphate + UTP <=> UDP-N-acetylmuramate + Diphosphate (R11025, EC 2.7.7.99). Catalysed by N-acetyl-alpha-D-muramate 1-phosphate uridylyltransferase: RSKD131_2918.

## Further reactions
  UDP-glucuronate <=> UDP-D-galacturonate (R01385, EC 5.1.3.6). Catalysed by UDP-glucuronate 4-epimerase: RSKD131_4531.
  UDP-glucose <=> UDP-alpha-D-galactose (R00291, EC 5.1.3.2). Catalysed by UDP-glucose 4-epimerase: RSKD131_2009, RSKD131_4425.
  N-Acetyl-D-glucosamine 6-phosphate => D-Glucosamine 6-phosphate. N-Acetyl-D-glucosamine 6-phosphate + H2O <=> D-Glucosamine 6-phosphate + Acetate (R02059, EC 3.5.1.25). Catalysed by N-acetylglucosamine-6-phosphate deacetylase: RSKD131_2697.
  N-Acetyl-D-glucosamine => N-Acetyl-alpha-D-glucosamine 1-phosphate. N-Acetyl-D-glucosamine + ATP <=> N-Acetyl-alpha-D-glucosamine 1-phosphate + ADP (R08968, EC 2.7.1.162, 2.7.1.-). Catalysed by N-acetylmuramate 1-kinase: RSKD131_2917.
  Chitobiose => N-Acetyl-D-glucosamine. Chitobiose + H2O <=> 2 N-Acetyl-D-glucosamine (R00022, EC 3.2.1.52). Catalysed by beta-N-acetylhexosaminidase: RSKD131_1260.
  alpha-D-Glucose 6-phosphate <=> beta-D-Fructose 6-phosphate (R02740, EC 5.3.1.9). Catalysed by glucose-6-phosphate isomerase: RSKD131_1059.
  alpha-D-Glucose 6-phosphate <=> D-Fructose 6-phosphate (R13199, EC 5.3.1.9). Catalysed by glucose-6-phosphate isomerase: RSKD131_1059.
  D-Glucose 1-phosphate <=> ADP-glucose. ATP + D-Glucose 1-phosphate <=> Diphosphate + ADP-glucose (R00948, EC 2.7.7.27). Catalysed by glucose-1-phosphate adenylyltransferase: RSKD131_0545, RSKD131_1202.
  D-Glucose 1-phosphate <=> CDP-glucose. CTP + D-Glucose 1-phosphate <=> Diphosphate + CDP-glucose (R00956, EC 2.7.7.33). Catalysed by glucose-1-phosphate cytidylyltransferase: RSKD131_2932.
  D-Glucose 1-phosphate => dTDP-glucose. dTTP + D-Glucose 1-phosphate <=> Diphosphate + dTDP-glucose (R02328, EC 2.7.7.24). Catalysed by glucose-1-phosphate thymidylyltransferase: RSKD131_4553.
  UDP-glucose => UDP-6-sulfoquinovose. UDP-glucose + Sulfite <=> UDP-6-sulfoquinovose + H2O (R05775, EC 3.13.1.1). Catalysed by UDP-sulfoquinovose synthase: RSKD131_0881.
  D-Mannose => D-Mannose 6-phosphate. Protein N(pi)-phospho-L-histidine + D-Mannose <=> Protein histidine + D-Mannose 6-phosphate (R02630, EC 2.7.1.191). Catalysed by mannose PTS system EIIA component: RSKD131_3086.
  D-Fructose => D-Fructose 6-phosphate. ATP + D-Fructose <=> ADP + D-Fructose 6-phosphate (R00760, EC 2.7.1.4). Catalysed by fructokinase: RSKD131_0575.

## Compounds on the reference map, across all species
UDP-glucose; D-Glucose; UDP-N-acetyl-alpha-D-glucosamine; UDP-alpha-D-galactose; D-Fructose 6-phosphate; D-Fructose; GDP-mannose; D-Glucose 1-phosphate; N-Acetyl-D-glucosamine; D-Mannose; UDP-glucuronate; D-Xylose; UDP-D-xylose; D-Glucuronate; UDP-N-acetyl-D-galactosamine; D-Arabinose; L-Arabinose; alpha-D-Glucose; D-Mannose 6-phosphate; GDP-L-fucose; D-Glucosamine; D-Galacturonate; D-Glucosamine 6-phosphate; N-Acetyl-D-glucosamine 6-phosphate; GDP-glucose; alpha-D-Galactose 1-phosphate; Chitin; ADP-glucose; CDP-glucose; UDP-D-galacturonate; D-Mannose 1-phosphate; N-Acetyl-D-mannosamine; alpha-D-Glucose 6-phosphate; Pectin; Chitosan; dTDP-glucose; UDP-L-arabinose; GDP-D-mannuronate; alpha-D-Galactose; L-Fucose; UDP-N-acetylmuramate; N-Acetyl-D-galactosamine; UDP-N-acetyl-D-mannosamine; UDP-apiose; Chitobiose; D-Galactosamine; GDP-L-galactose; 1,4-beta-D-Xylan; Arabinan; N-Acetylmuramate; L-Fucose 1-phosphate; UDP-alpha-D-galactofuranose; alpha-D-Xylose 1-phosphate; beta-L-Arabinose 1-phosphate; 1-Phospho-alpha-D-galacturonate; N-Acetyl-D-mannosamine 6-phosphate; N-Acetyl-alpha-D-glucosamine 1-phosphate; UDP-N-acetyl-3-(1-carboxyvinyl)-D-glucosamine; D-Glucuronate 1-phosphate; D-Glucosaminide; alpha-D-Glucosamine 1-phosphate; N-Acetyl-D-galactosamine 6-phosphate; D-Galactosamine 6-phosphate; UDP-6-sulfoquinovose; GDP-L-gulose; alpha-D-Arabinopyranose 1-phosphate; N-Acetylmuramic acid 6-phosphate; GDP-D-arabinopyranose; N-Acetyl-alpha-D-galactosamine 1-phosphate; UDP-L-arabinofuranose; 1,6-Anhydro-N-acetyl-beta-muramate; N-Acetylmuramic acid alpha-1-phosphate; alpha-D-Galactosamine 1-phosphate

## Modules complete in this genome
  UDP-Glc biosynthesis, Glc => UDP-Glc (M00549)
  UDP-GlcNAc biosynthesis, prokaryotes, Fru-6P => UDP-GlcNAc (M00909)
  UDP-MurNAc biosynthesis, Fru-6P => UDP-MurNAc (M00995)
  UDP-Xyl/L-Ara biosynthesis, UDP-Glc => UDP-Xyl => UDP-L-Ala (M00997)
  UDP-GlcA/GalA biosynthesis, UDP-Glc => UDP-GlcA => UDP-GalA (M00999)
  GDP-Man biosynthesis, Fru-6P => GDP-Man (M01000)

## Related pathways
  Glycolysis / Gluconeogenesis; Pentose and glucuronate interconversions; Fructose and mannose metabolism; Galactose metabolism; Ascorbate and aldarate metabolism; Starch and sucrose metabolism; Streptomycin biosynthesis; Polyketide sugar unit biosynthesis; Acarbose and validamycin biosynthesis; Lipopolysaccharide biosynthesis; Biosynthesis of various nucleotide sugars; Peptidoglycan biosynthesis
